A KEGG organism pathway
Organism: Rosa chinensis (China rose) (Eukaryotes > Plants > Eudicots > Rose family)
Projected from a reference pathway through KEGG orthologs, so not all of it need apply to this organism.

Reaction sequence 1:
(1) D-Ribulose 1,5-bisphosphate => 2-Phosphoglycolate + 3-Phospho-D-glycerate. D-Ribulose 1,5-bisphosphate + Oxygen <=> 3-Phospho-D-glycerate + 2-Phosphoglycolate (R03140, EC 4.1.1.39). Catalysed by ribulose-bisphosphate carboxylase large chain: 112203769; ribulose-bisphosphate carboxylase small chain: 112189957, 112195799, 112196410.
(2) 2-Phosphoglycolate => Glycolate. 2-Phosphoglycolate + H2O <=> Glycolate + Orthophosphate (R01334, EC 3.1.3.18). Catalysed by phosphoglycolate phosphatase: 112193493, 112201419.
(3) Glycolate + Oxygen <=> Glyoxylate + Hydrogen peroxide (R00475, EC 1.1.3.15). Catalysed by (S)-2-hydroxy-acid oxidase: 112165571, 112167524, 112174854, 112174855, 112174857, 112183338, 112183340.
(4) Hydrogen peroxide => Oxygen. 2 Hydrogen peroxide <=> Oxygen + 2 H2O (R00009, EC 1.11.1.6). Catalysed by catalase: 112176552.
(5) From the product of step 3: Glyoxylate + L-Glutamate => 2-Oxoglutarate + Glycine. Glycine + 2-Oxoglutarate <=> Glyoxylate + L-Glutamate (R00372, EC 2.6.1.4, 2.6.1.44). Catalysed by alanine-glyoxylate transaminase / (R)-3-amino-2-methylpropionate-pyruvate transaminase: 112174473, 112186512, 112194838; alanine-glyoxylate transaminase / serine-glyoxylate transaminase / serine-pyruvate transaminase: 112164231, 112164572, 112183598; glutamate--glyoxylate aminotransferase: 112197874.
* Alternative to step 5: Glyoxylate => Glycine. L-Alanine + Glyoxylate <=> Pyruvate + Glycine (R00369, EC 2.6.1.44). Catalysed by alanine-glyoxylate transaminase / (R)-3-amino-2-methylpropionate-pyruvate transaminase: 112174473, 112186512, 112194838; alanine-glyoxylate transaminase / serine-glyoxylate transaminase / serine-pyruvate transaminase: 112164231, 112164572, 112183598; glutamate--glyoxylate aminotransferase: 112197874.
(6) Glycine => L-Serine. 5,10-Methylenetetrahydrofolate + Glycine + H2O <=> Tetrahydrofolate + L-Serine (R00945, EC 2.1.2.1). Catalysed by glycine hydroxymethyltransferase: 112176912, 112178922, 112179503, 112180751, 112190380, 112196187.
(7) L-Serine + Glyoxylate <=> Hydroxypyruvate + Glycine (R00588, EC 2.6.1.45). Catalysed by alanine-glyoxylate transaminase / serine-glyoxylate transaminase / serine-pyruvate transaminase: 112164231, 112164572, 112183598.
(8) Hydroxypyruvate => D-Glycerate. D-Glycerate + NAD+ <=> Hydroxypyruvate + NADH + H+ (R01388, EC 1.1.1.29, 1.1.1.81). Catalysed by glycerate dehydrogenase: 112177104; glyoxylate/hydroxypyruvate reductase: 112173089, 112178879, 112178893, 112178898, 112178909, 112178919, 112182413. Alternatively: D-Glycerate + NADP+ <=> Hydroxypyruvate + NADPH + H+ (R01392, EC 1.1.1.79, 1.1.1.81). Catalysed by glyoxylate/hydroxypyruvate reductase: 112173089, 112178879, 112178893, 112178898, 112178909, 112178919, 112182413; glyoxylate/succinic semialdehyde reductase: 112188289, 112193088.
(9) D-Glycerate => 3-Phospho-D-glycerate. ATP + D-Glycerate <=> ADP + 3-Phospho-D-glycerate (R01514, EC 2.7.1.31). Catalysed by D-glycerate 3-kinase: 112187907.
(10) From the product of step 7: Glycine => Ammonia. Glycine + Tetrahydrofolate + NAD+ <=> 5,10-Methylenetetrahydrofolate + Ammonia + CO2 + NADH + H+ (R01221, EC 1.4.1.27). Catalysed by glycine cleavage system P protein (glycine dehydrogenase): 112169891; dihydrolipoyl dehydrogenase: 112197861, 112200427; glycine cleavage system T protein (aminomethyltransferase): 112165771; glycine cleavage system H protein: 112166318, 112179987.

Reaction sequence 2:
(1) Acetyl-CoA + Oxaloacetate <=> Citrate. Citrate + CoA <=> Acetyl-CoA + H2O + Oxaloacetate (R00351, EC 2.3.3.1). Catalysed by citrate synthase: 112173298, 112190044.
(2) Citrate <=> cis-Aconitate. Citrate <=> cis-Aconitate + H2O (R01325, EC 4.2.1.3). Catalysed by aconitate hydratase: 112186046, 112186109.
(3) cis-Aconitate <=> Isocitrate. Isocitrate <=> cis-Aconitate + H2O (R01900, EC 4.2.1.3). Catalysed by aconitate hydratase: 112186046, 112186109.
(4) Isocitrate => Glyoxylate. Isocitrate <=> Succinate + Glyoxylate (R00479, EC 4.1.3.1). Catalysed by isocitrate/methylisocitrate lyase: 112190332.
(5) Acetyl-CoA + Glyoxylate <=> (S)-Malate. (S)-Malate + CoA <=> Acetyl-CoA + H2O + Glyoxylate (R00472, EC 2.3.3.9). Catalysed by malate synthase: 112179612.
(6) (S)-Malate <=> Oxaloacetate. (S)-Malate + NAD+ <=> Oxaloacetate + NADH + H+ (R00342, EC 1.1.1.37). Catalysed by malate dehydrogenase: 112198066, 112201569; malate dehydrogenase: 112170475, 112177143, 112188803, 112202187.

Further reactions:
* Acetyl-CoA => Acetoacetyl-CoA. 2 Acetyl-CoA <=> CoA + Acetoacetyl-CoA (R00238, EC 2.3.1.9). Catalysed by acetyl-CoA C-acetyltransferase: 112164587, 112189280.
* Formate <=> CO2. Formate + NAD+ <=> H+ + CO2 + NADH (R00519, EC 1.17.1.9). Catalysed by formate dehydrogenase: 112186654.
* Oxalate => Oxalyl-CoA. ATP + Oxalate + CoA <=> AMP + Diphosphate + Oxalyl-CoA (R01558, EC 6.2.1.8). Catalysed by oxalate---CoA ligase: 112176832.
* Glycolate <=> Glyoxylate. Glycolate + NADP+ <=> Glyoxylate + NADPH + H+ (R00465, EC 1.1.1.79). Catalysed by glyoxylate/hydroxypyruvate reductase: 112173089, 112178879, 112178893, 112178898, 112178909, 112178919, 112182413; glyoxylate/succinic semialdehyde reductase: 112188289, 112193088.
* Glycolate <=> Glyoxylate. Glycolate + NAD+ <=> Glyoxylate + NADH + H+ (R00717, EC 1.1.1.29). Catalysed by glycerate dehydrogenase: 112177104.
* L-Glutamate => L-Glutamine. ATP + L-Glutamate + Ammonia <=> ADP + Orthophosphate + L-Glutamine (R00253, EC 6.3.1.2). Catalysed by glutamine synthetase: 112180616, 112192866, 112197711, 112198386.
* L-Glutamine + 2-Oxoglutarate => L-Glutamate. 2 L-Glutamate + 2 Oxidized ferredoxin <=> L-Glutamine + 2-Oxoglutarate + 2 Reduced ferredoxin + 2 H+ (R00021, EC 1.4.7.1). Catalysed by glutamate synthase (ferredoxin): 112188077.
* Acetate => Acetyl-CoA. ATP + Acetate + CoA <=> AMP + Diphosphate + Acetyl-CoA (R00235, EC 6.2.1.1). Catalysed by acetyl-CoA synthetase: 112186315; acetate/butyrate---CoA ligase: 112197158.
* N-Formylderivatives => Formate. Formamide + H2O <=> Formate + Ammonia (R00524, EC 3.5.1.49). Catalysed by formamidase: 112186882.
* N-Formylderivatives => Formate. 10-Formyltetrahydrofolate + H2O <=> Formate + Tetrahydrofolate (R00944, EC 3.5.1.10). Catalysed by formyltetrahydrofolate deformylase: 112175941.

Compounds on the reference map, across all species:
Oxygen; CO2; Ammonia; Pyruvate; Acetyl-CoA; L-Glutamate; 2-Oxoglutarate; Hydrogen peroxide; Acetate; Oxaloacetate; Glycine; Succinate; Glyoxylate; L-Aspartate; Formate; L-Glutamine; L-Serine; Succinyl-CoA; Propanoyl-CoA; Glycerone phosphate; Butanoyl-CoA; (S)-Malate; Citrate; Glycolate; Hydroxypyruvate; 3-Phospho-D-glycerate; Oxalate; D-Glycerate; Glycolaldehyde; Isocitrate; Oxalyl-CoA; Acetoacetyl-CoA; cis-Aconitate; meso-Tartaric acid; 2-Phospho-D-glycerate; (S)-Methylmalonyl-CoA; Formyl-CoA; Crotonoyl-CoA; Pentanoyl-CoA; (R,R)-Tartaric acid; Dihydroxyfumarate; 2-Phosphoglycolate; 4-Hydroxy-2-oxoglutarate; 2-Hydroxy-3-oxopropanoate; D-Ribulose 1,5-bisphosphate; (R)-Methylmalonyl-CoA; Ethylene glycol; Mesaconate; 3-Ethylmalate; 3-Oxalomalate; 3-Propylmalate; Formyl phosphate; 2-Hydroxy-3-oxoadipate; 2-Hydroxy-3-oxosuccinate; trans-2,3-Epoxysuccinate; (R)-3-Hydroxybutanoyl-CoA; L-threo-3-Methylaspartate; L-Malyl-CoA; Iminoaspartate; L-erythro-3-Methylmalyl-CoA; 2-Methylfumaryl-CoA; N-Formylderivatives; (2S)-Ethylmalonyl-CoA; (2S)-Methylsuccinyl-CoA; D-erythro-3-Hydroxyaspartate; (2R)-Ethylmalonyl-CoA; D-Ribulose 1-phosphate

This pathway is Glyoxylate and dicarboxylate metabolism - Rosa chinensis (China rose).
KEGG pathway rcn00630
Class: Metabolism > Carbohydrate metabolism

Modules complete in this genome:
* Glyoxylate cycle (M00012)
* Glycine cleavage system (M00621)
* Photorespiration (M00532)

Related pathways:
* Glycolysis / Gluconeogenesis; Citrate cycle (TCA cycle); Pentose phosphate pathway; Ascorbate and aldarate metabolism; Fatty acid degradation; Purine metabolism; Alanine, aspartate and glutamate metabolism; Glycine, serine and threonine metabolism; Cysteine and methionine metabolism; Pyruvate metabolism; Carbon fixation by Calvin cycle; Vitamin B6 metabolism; Nitrogen metabolism
